Arginine biosynthesis in Sulfuricystis multivorans J5B

Genome GCF_003966565.1 (Betaproteobacteria); 11 of 12 orthologous groups present.

- ArgA, N-acetylglutamate synthase (COG1246; EC 2.3.1.1): EL335_RS09980 (WP_126447824.1, 445 aa)
- ArgJ, Glutamate N-acetyltransferase (ornithine transacetylase) (COG1364; EC 2.3.1.1;EC 2.3.1.35): EL335_RS09740 (WP_126446420.1, 416 aa)
- ArgB, N-acetylglutamate kinase (COG0548; EC 2.7.2.8): EL335_RS09980 (WP_126447824.1, 445 aa), EL335_RS11335 (WP_126446977.1, 295 aa)
- ArgC, N-acetyl-gamma-glutamylphosphate reductase (COG0002; EC 1.2.1.38): EL335_RS11230 (WP_126446937.1, 342 aa)
- ArgD, Acetylornithine aminotransferase (COG4992; EC 2.6.1.11;EC 2.6.1.17): EL335_RS08365 (WP_126445888.1, 390 aa)
- ArgE, Acetylornithine deacetylase (COG0624; EC 3.5.1.16): EL335_RS07630 (WP_126445619.1, 378 aa)
- CarA, Carbamoylphosphate synthase small subunit (COG0505; EC 6.3.5.5): EL335_RS03725 (WP_126444308.1, 379 aa)
- CarB, Carbamoylphosphate synthase large subunit (COG0458; EC 6.3.5.5): EL335_RS03720 (WP_126444307.1, 1072 aa)
- ArgF, Ornithine carbamoyltransferase (COG0078; EC 2.1.3.3): EL335_RS08360 (WP_126445886.1, 307 aa)
- ArgG, Argininosuccinate synthase (COG0137; EC 6.3.4.5): EL335_RS08355 (WP_126445884.1, 427 aa)
- ArgH, Argininosuccinate lyase (COG0165; EC 4.3.2.1): EL335_RS10685 (WP_126446768.1, 461 aa)
Not found in this genome: ArgD (COG0160)
